Iron-sulfur cluster biosynthesis in Runella aurantiaca

Class: Cofactor biosynthesis. Proteins placed by automatic annotation (unreviewed entries).

Member: cysteine desulfurase (EC 2.8.1.7). Genes: iscS (DVG78_02030, A0A369IKU7)
  (sulfur carrier)-H + L-cysteine = (sulfur carrier)-SH + L-alanine [RHEA:43892]
